Nicotinate and nicotinamide metabolism - Pseudocercospora fijiensis
KEGG pathway pfj00760
Organism: Pseudocercospora fijiensis (Eukaryotes > Fungi > Ascomycetes > Dothideomycetes)
Derived from the reference map by orthology, which does not show that the pathway is active here.
Class: Metabolism > Metabolism of cofactors and vitamins

NAD biosynthesis, aspartate => quinolinate => NAD (module M00115, partly present)
1. L-Aspartate => Iminoaspartate. Reaction R00481 or R07410 or R07407. No gene is listed for this step.
2. Iminoaspartate => Quinolinate. Reaction R04292. No gene is listed for this step.
3. Quinolinate => Nicotinate D-ribonucleotide. Nicotinate D-ribonucleotide + Diphosphate + CO2 <=> Quinolinate + 5-Phospho-alpha-D-ribose 1-diphosphate (R03348, EC 2.4.2.19). Catalysed by nicotinate-nucleotide pyrophosphorylase (carboxylating): MYCFIDRAFT_212546.
4. Nicotinate D-ribonucleotide <=> Deamino-NAD+. ATP + Nicotinate D-ribonucleotide <=> Diphosphate + Deamino-NAD+ (R03005, EC 2.7.7.1, 2.7.7.18). Catalysed by nicotinamide mononucleotide adenylyltransferase: MYCFIDRAFT_55067; nicotinamide-nucleotide adenylyltransferase: MYCFIDRAFT_187564.
5. Deamino-NAD+ => NAD+. ATP + Deamino-NAD+ + L-Glutamine + H2O <=> AMP + Diphosphate + NAD+ + L-Glutamate (R00257, EC 6.3.5.1). Catalysed by NAD+ synthase (glutamine-hydrolysing): MYCFIDRAFT_56644.

Further reactions
* Succinate semialdehyde => Succinate. Succinate semialdehyde + NAD+ + H2O <=> Succinate + NADH + H+ (R00713, EC 1.2.1.16). Catalysed by succinate-semialdehyde dehydrogenase / glutarate-semialdehyde dehydrogenase: MYCFIDRAFT_135363, MYCFIDRAFT_71406.
* Succinate semialdehyde => Succinate. Succinate semialdehyde + NADP+ + H2O <=> Succinate + NADPH + H+ (R00714, EC 1.2.1.16, 1.2.1.79). Catalysed by succinate-semialdehyde dehydrogenase / glutarate-semialdehyde dehydrogenase: MYCFIDRAFT_135363, MYCFIDRAFT_71406.
* Nicotinate D-ribonucleotide <=> Nicotinate. Nicotinate D-ribonucleotide + Diphosphate + ADP + Orthophosphate <=> Nicotinate + 5-Phospho-alpha-D-ribose 1-diphosphate + ATP + H2O + H+ (R01724, EC 6.3.4.21). Catalysed by nicotinate phosphoribosyltransferase: MYCFIDRAFT_44487.
* Nicotinate D-ribonucleotide => Nicotinate D-ribonucleoside. Nicotinate D-ribonucleotide + H2O <=> Nicotinate D-ribonucleoside + Orthophosphate (R03346, EC 3.1.3.-). Catalysed by IMP and pyridine-specific 5'-nucleotidase: MYCFIDRAFT_35210; pyrimidine and pyridine-specific 5'-nucleotidase: MYCFIDRAFT_64757.
* Nicotinate D-ribonucleoside <=> Nicotinate. Nicotinate D-ribonucleoside + Orthophosphate <=> Nicotinate + alpha-D-Ribose 1-phosphate + H+ (R02295, EC 2.4.2.1). Catalysed by purine-nucleoside phosphorylase: MYCFIDRAFT_64824.
* Nicotinate D-ribonucleoside => Nicotinate D-ribonucleotide. Nicotinate D-ribonucleotide + ADP <=> Nicotinate D-ribonucleoside + ATP (R03347, EC 2.7.1.173). Catalysed by nicotinamide/nicotinate riboside kinase: MYCFIDRAFT_128992.
* Nicotinate D-ribonucleoside => Nicotinate. Nicotinate D-ribonucleoside + H2O <=> Nicotinate + D-Ribose (R10046, EC 3.2.2.3). Catalysed by uridine nucleosidase: MYCFIDRAFT_62399.
* Deamino-NAD+ => Nicotinate D-ribonucleotide. Deamino-NAD+ + H2O <=> AMP + Nicotinate D-ribonucleotide (R03004, EC 3.6.1.22). Catalysed by NAD+ diphosphatase: MYCFIDRAFT_135710, MYCFIDRAFT_165186.
* Nicotinamide => Nicotinate. Nicotinamide + H2O <=> Nicotinate + Ammonia (R01268, EC 3.5.1.19). Catalysed by nicotinamidase: MYCFIDRAFT_154146.
* NAD+ => Nicotinamide D-ribonucleotide. NAD+ + H2O <=> AMP + Nicotinamide D-ribonucleotide (R00103, EC 3.6.1.22). Catalysed by NAD+ diphosphatase: MYCFIDRAFT_135710, MYCFIDRAFT_165186.
* Nicotinamide D-ribonucleotide <=> NAD+. ATP + Nicotinamide D-ribonucleotide <=> Diphosphate + NAD+ (R00137, EC 2.7.7.1, 2.7.7.18). Catalysed by nicotinamide mononucleotide adenylyltransferase: MYCFIDRAFT_55067; nicotinamide-nucleotide adenylyltransferase: MYCFIDRAFT_187564.
* NAD+ => NADP+. ATP + NAD+ <=> ADP + NADP+ (R00104, EC 2.7.1.23). Catalysed by NAD+ kinase: MYCFIDRAFT_212844, MYCFIDRAFT_40684.
* NAD+ => Nicotinamide. NAD+ + Histone N6-acetyl-L-lysine + H2O <=> Nicotinamide + Histone-L-lysine + O-Acetyl-ADP-ribose + H+ (R10633, EC 2.3.1.286). Catalysed by NAD-dependent protein deacetylase SIR2: MYCFIDRAFT_155490, MYCFIDRAFT_2219, MYCFIDRAFT_28021; NAD-dependent protein deacetylase/lipoamidase sirtuin 4: MYCFIDRAFT_14817; NAD-dependent protein deacetylase sirtuin 5: MYCFIDRAFT_76862.
* NAD+ => Nicotinamide. NAD+ + Protein N6-acetyl-L-lysine + H2O <=> Nicotinamide + Protein lysine + O-Acetyl-ADP-ribose + H+ (R10634, EC 2.3.1.286). Catalysed by NAD-dependent protein deacetylase SIR2: MYCFIDRAFT_155490, MYCFIDRAFT_2219, MYCFIDRAFT_28021; NAD-dependent protein deacetylase/lipoamidase sirtuin 4: MYCFIDRAFT_14817; NAD-dependent protein deacetylase sirtuin 5: MYCFIDRAFT_76862.
* NAD+ <=> NADP+. NADPH + NAD+ + H+ <=> NADP+ + NADH + H+ (R13176, EC 7.1.1.1). Catalysed by proton-translocating NAD(P)+ transhydrogenase: MYCFIDRAFT_50085.
* Nicotinamide D-ribonucleotide => Nicotinamide-beta-riboside. Nicotinamide D-ribonucleotide + H2O <=> Nicotinamide-beta-riboside + Orthophosphate (R02323, EC 3.1.3.-). Catalysed by IMP and pyridine-specific 5'-nucleotidase: MYCFIDRAFT_35210; pyrimidine and pyridine-specific 5'-nucleotidase: MYCFIDRAFT_64757.
* Nicotinamide-beta-riboside => Nicotinamide. Nicotinamide-beta-riboside + H2O <=> Nicotinamide + D-Ribose (R01273, EC 3.2.2.3). Catalysed by uridine nucleosidase: MYCFIDRAFT_62399.
* Nicotinamide-beta-riboside <=> Nicotinamide. Nicotinamide-beta-riboside + Orthophosphate <=> Nicotinamide + alpha-D-Ribose 1-phosphate (R02294, EC 2.4.2.1). Catalysed by purine-nucleoside phosphorylase: MYCFIDRAFT_64824.
* Nicotinamide-beta-riboside => Nicotinamide D-ribonucleotide. ATP + Nicotinamide-beta-riboside <=> ADP + Nicotinamide D-ribonucleotide (R02324, EC 2.7.1.22). Catalysed by nicotinamide/nicotinate riboside kinase: MYCFIDRAFT_128992.

Modules complete in this genome
* NAD biosynthesis, tryptophan => quinolinate => NAD (M00912)
